# Intracellular Signalling Through Prostacyclin Receptor and Prostacyclin (SMP0107988, PW109029)

Organism: Mus musculus
Category: Signaling
Propagated by homology from PW000452

## Reactions
1. Myosin light chain kinase, smooth muscle (Mylk) => Phosphate + Myosin light chain kinase, smooth muscle (Mylk); catalyst: cAMP-dependent protein kinase catalytic subunit beta (Prkacb); EC 2.7.11.11; in Cytosol
2. Myosin light chain 3 (Myl3) => Phosphate + Myosin light chain 3 (Myl3); catalyst: Myosin light chain kinase, smooth muscle (Mylk); EC 2.7.11.18; in Cytosol
3. Transport: Prostaglandin I2 [Extracellular Space] => Prostaglandin I2 [Cytosol]; transporter: Prostacyclin receptor (Ptgir)
4. Prostacyclin receptor (Ptgir) + Guanosine triphosphate => Guanosine diphosphate + Unknown + Prostacyclin receptor (Ptgir) + Guanine nucleotide-binding protein gamma-beta (Gnb1, Gngt1); catalyst: Guanine nucleotide-binding protein alpha-beta-gamma (Gnas, Gnb1, Gngt1); in Cell Membrane
5. Unknown + Adenylate cyclase type 2 (Adcy2) => Unknown + Adenylate cyclase type 2 (Adcy2) (the change is not specified); in Cell Membrane
6. Adenosine triphosphate => Pyrophosphate + cAMP; catalyst: Adenylate cyclase type 2 (Adcy2); EC 4.6.1.1; in Cytosol
7. cAMP => cAMP-dependent protein kinase catalytic subunit beta (Prkacb) + cAMP; catalyst: cAMP-dependent protein kinase catalytic subunit beta (Prkacb); EC 2.7.11.11; in Cytosol

## Linked pathways
Platelet Aggregation via cAMP; Muscle/Heart Contraction via Myosin light chain 3; Vasodilation via Myosin light chain kinase, smooth muscle

## Proteins
Prostacyclin receptor (Ptgir, Q52KE5); Myosin light chain kinase, smooth muscle (Mylk, Q9ERD3); Myosin light chain 3 (Myl3, Q9CQZ2); Adenylate cyclase type 2 (Adcy2, Q80TL1); Guanine nucleotide-binding protein G(s) subunit alpha isoforms short (Gnas, Q9Z1R7); Guanine nucleotide-binding protein G(I)/G(S)/G(T) subunit beta-1 (Gnb1, P62874); Guanine nucleotide-binding protein G(T) subunit gamma-T1 (Gngt1, Q9CR01); cAMP-dependent protein kinase catalytic subunit beta (Prkacb, Q3UTH5)

## Metabolites
Adenosine triphosphate; Guanosine diphosphate; Guanosine triphosphate; Phosphate; Prostaglandin I2; Pyrophosphate; cAMP

## Description
Cyclooxygenase is the major producer of prostacyclin. Prostacyclin binding to its receptor increases vasodilation and decreases platelet aggregation. The receptor is a G-protein coupled receptor, upon its binding it activates G proteins causing the activation of adenylyl cyclase and production of cAMP messenger molecules. cAMP activates PKA (protein kinase A) which phosphorylates downstream effectors that lead to a specific cellular response.In vasodilation, the PKA activity causes phosphorylation of MLCK, decreasing its activity, resulting in dephosphorylation of MLC of myosin. This leads to smooth muscle relaxation resulting in vasodilation.